L-cysteine biosynthesis in Muricoccus pecuniae

Class: Amino-acid biosynthesis. Proteins placed by automatic annotation (unreviewed entries).

Sub-pathway: L-cysteine from L-serine
Step 1 of 2: serine O-acetyltransferase (EC 2.3.1.30). Genes: FHS87_001242 (A0A840XZA0)
  L-serine + acetyl-CoA = O-acetyl-L-serine + CoA [RHEA:24560]
